Urea cycle in Planococcus citreus

Class: Nitrogen metabolism. Proteins placed by automatic annotation (unreviewed entries).

Sub-pathway: L-ornithine and urea from L-arginine
Step 1 of 1: arginase (EC 3.5.3.1). Genes: DFR62_2505 (A0A497YER5)
  L-arginine + H2O = urea + L-ornithine [RHEA:20569]
